# Redox homeostasis > chloroplast redox homeostasis > M-type thioredoxin

Organism: Ostreococcus lucimarinus
Source: MapMan bin assignment (Mercator4 X4, Ensembl Plants 39)

Genes assigned to this bin (1):
- OSTLU_31565 (hypothetical protein)

Identifier: 10.5.5
Parent bin: Redox homeostasis > chloroplast redox homeostasis
